One subsystem of EMBL GEMs Xiangella phaseoli CGMCC 4 7038, a genome-scale metabolic model of Xiangella phaseoli CGMCC 4 7038: 15 reactions and 7 genes.
The model file names no subsystems; reactions are grouped by the subsystem or pathway that their identifiers have in BiGG, VMH, KEGG or MetaCyc, so a group may be only a fragment of its pathway.

reaction | equation | compartment | EC | gene rule | PMID
Alpha amylase | Starch → Dextrin | extracellular space | 3.2.1.1 | WP_092381912.1 | -
Aldehyde dehydrogenase  propanal  NAD | H2O + NAD+ + Propanal → 2 H+ + NADH + Propionate (n-C3:0) | cytosol | - | WP_092380619.1 | -
Aldehyde dehydrogenase  aminoacetaldehyde  NAD | H2O + NAD+ + Aminoacetaldehyde → Glycine + H+ + NADH | cytosol | - | WP_092380619.1 | -
Aldehyde dehydrogenase  hexanal  NAD | H2O + NAD+ + Hexanal → 2 H+ + Hexanoate (n-C6:0) + NADH | cytosol | 1.2.1.3, 1.2.1.36, 1.2.1.48 | WP_092380619.1 | -
Arabinose reductase | L-Arabinose + H+ + NADPH ⇌ NADP+ + L Arabinitol | cytosol | 1.1.1.2, 1.1.1.21 | WP_092382164.1 | -
Beta glucosidase  cellobiose | H2O + Cellobiose → 2 D-Glucose | extracellular space | 3.2.1.21, 3.2.1.74 | WP_092374032.1 | -
Beta glucosidase  methyl alpha D glucoside | H2O + Alpha Methyl D glucoside → D-Glucose + Methanol | extracellular space | 3.2.1.21 | WP_092374032.1 | -
Beta glucosidase | H2O + Beta Methylglucoside → D-Glucose + Methanol | extracellular space | 3.2.1.21 | WP_092374032.1 | -
Glyoxalate carboligase | 2 Glyoxylate + H+ → CO2 + 2 Hydroxy 3 oxopropanoate | cytosol | 4.1.1.47 | WP_092382976.1 | -
2 hydroxy 3 oxopropionate reductase  NAD | (R)-Glycerate + NAD+ ⇌ H+ + NADH + 2 Hydroxy 3 oxopropanoate | cytosol | 1.1.1, 1.1.1.60 | - | -
Inositol catabolic reactions  lumped | ATP + 2-Inosose → ADP + Dihydroxyacetone phosphate + 2 H+ + Malonate semialdehyde | cytosol | - | - | -
Alpha N arabinofuranosidase | 3 H2O + Alpha L Arabinan → 3 L-Arabinose | extracellular space | - | WP_092375953.1 | -
Methyl cis aconitase | 2-Methylcitrate ⇌ Methylisocitrate | cytosol | - | - | -
B phosphoglucomutase | Beta D glucose 6 phosphate ⇌ Beta D Glucose 1 phosphate | cytosol | 5.4.2.6 | - | -
Salicin 6 phosphate glucohydrolase | H2O + Salicin 6-phosphate → D-Glucose 6-phosphate + 2 Hydroxymethyl phenol | cytosol | 3.2.1.86 | WP_092382047.1 | -

Genes: WP_092381912.1, WP_092380619.1, WP_092382164.1, WP_092374032.1, WP_092382976.1, WP_092375953.1, WP_092382047.1

Subsystem: Carbohydrates and related molecules